Organism: Aeromonas media WS
Category: Metabolite Pathway / Metabolic
Propagated by homology from SMP0000846

Description
In E. coli, L-fucose and L-rhamnose are metabolized through parallel pathways. The pathways converge after their corresponding aldolase reactions yielding the same products: lactaldehye. Proton symporter can facilitate the import of alpha-L-rhamnopyranose, methylpentose and beta-L-rhamnopyranose into cell for further metabolism, which allow E.coli to grow with carbon and energy. For alpha-L-rhamnopyranose, it is isomerized by a l-rhamnose mutarotase resulting in a beta-L-rhamnopyranose which is then isomerized into a keto-L-rhamnulose by a l-rhamnose isomerase. The keto-L-rhamnulose spontaneously changes into a L-rhamnulofuranose which is phosphorylated by a rhamnulokinase resulting in a L-rhamnulose 1-phosphate. This compound reacts with a rhamnulose-1-phosphate aldolase resulting in a dihydroxyacetone phosphate and a lactaldehyde. For beta-L-rhamnopyranose, it is isomerized by a L-fucose mutarotase resulting in a alpha-L-fucopyranose. This compound is then isomerized by an L-fucose isomerase resulting in a L-fuculose which in turn gets phosphorylated into an L-fuculose 1-phosphate through an L-fuculokinase. The compound L-fuculose 1-phosphate reacts with an L-fuculose phosphate aldolase through a dihydroxyacetone phosphate and a lactaldehyde. Two pathways can both be used for degrading L-lactaldehyde, which the aerobic pathway facilitates the conversion from L-lactic acid to pyruvic acid via L-lactate dehydrogenase, and the anaerobic pathway facilitates conversion from lactaldehyde to propane-1,2-diol via lactaldehyde reductase. Under aerobic conditions, L-lactaldehyde is oxidized in two steps to pyruvate, thereby channeling all the carbons from fucose or rhamnose into central metabolic pathways. Under anaerobic conditions, L-lactaldehyde is reduced to L-1,2-propanediol, which is secreted into the environment.

Reactions among these elements
1. keto-L-rhamnulose => L-rhamnulofuranose

Proteins
Phosphoenolpyruvate synthase; Methionyl-tRNA synthetase; Pyruvate dehydrogenase

Genes in the diagram
ppsA, dnaJ, metG

Compounds and other labels in the diagram
(S)-lactaldehyde; (S)-Propane-1,2-diol; Adenosine diphosphate; Adenosine triphosphate; Dihydroxyacetone phosphate; Elongation; Hydrogen Ion; keto-L-rhamnulose; L-fuculose; L-fuculose 1-phosphate; L-Lactic acid; L-rhamnulofuranose; L-rhamnulose 1-phosphate; NAD; NADH; oxidized electron acceptor; Protein; Pyruvic acid; Reduced acceptor; Water; α-L-fucopyranose; α-L-rhamnopyranose;  β-L-fucopyranose; β-L-rhamnopyranose

Pathway: Fucose and Rhamnose Degradation (SMP0401579)